Organism: Marchantia polymorpha
Source: MapMan bin assignment (MapMan store resource 538)

Genes assigned to this bin (1):
- mapoly0021s0014

MapMan bin: Chromatin organisation > histone chaperone activities > HIRA histone chaperone complex > component CABIN1
Identifier: 12.2.3.3
Parent bin: Chromatin organisation > histone chaperone activities > HIRA histone chaperone complex
